Lipoprotein biosynthesis (signal peptide cleavage) in Desulforamulus reducens MI-1

Class: Protein modification. Proteins placed by automatic annotation (unreviewed entries).

Other members. Genes: lspA (Dred_1688, A4J562)
